Organism: Lachnospira multipara. Proteins placed by automatic annotation (unreviewed entries).

Sub-pathway: D-glyceraldehyde 3-phosphate and glycerone phosphate from D-tagatose 6-phosphate
Step 1 of 2: tagatose-6-phosphate kinase (EC 2.7.1.144). Genes: SAMN05216537_10956 (A0A1H5V1B6)
  D-tagatofuranose 6-phosphate + ATP = D-tagatofuranose 1,6-bisphosphate + ADP + H(+) [RHEA:12420]

Pathway: D-tagatose 6-phosphate degradation (carbohydrate metabolism) in Lachnospira multipara.
